Biotin biosynthesis in Tsukamurella spumae

Class: Cofactor biosynthesis. Proteins placed by automatic annotation (unreviewed entries).

Sub-pathway: 7,8-diaminononanoate from 8-amino-7-oxononanoate (SAM route)
Step 1 of 1: adenosylmethionine--8-amino-7-oxononanoate transaminase (EC 2.6.1.62). Genes: bioA (HF999_00605, A0A846WVB8)
  (8S)-8-amino-7-oxononanoate + S-adenosyl-L-methionine = S-adenosyl-4-methylsulfanyl-2-oxobutanoate + (7R,8S)-7,8-diammoniononanoate [RHEA:16861]

Sub-pathway: biotin from 7,8-diaminononanoate
Step 1 of 2: dethiobiotin synthase (EC 6.3.3.3). Genes: bioD (HF999_00615, A0A846WV45)
  (7R,8S)-7,8-diammoniononanoate + CO2 + ATP = (4R,5S)-dethiobiotin + ADP + phosphate + 3 H(+) [RHEA:15805]
Step 2 of 2: biotin synthase (EC 2.8.1.6). Genes: bioB (HF999_00620, A0A846WVI9)
  (4R,5S)-dethiobiotin + (sulfur carrier)-SH + 2 reduced [2Fe-2S]-[ferredoxin] + 2 S-adenosyl-L-methionine = (sulfur carrier)-H + biotin + 2 5'-deoxyadenosine + 2 L-methionine + 2 oxidized [2Fe-2S]-[ferredoxin] [RHEA:22060]
